Putrescine degradation in Gibbsiella quercinecans

Class: Amine and polyamine degradation. Proteins placed by automatic annotation (unreviewed entries).

Sub-pathway: 4-aminobutanal from putrescine (transaminase route)
Step 1 of 1: putrescine--2-oxoglutarate transaminase (EC 2.6.1.82); diamine transaminase (EC 2.6.1.29). Genes: patA (AWC35_03465, A0A250B837)
  putrescine + 2-oxoglutarate = 1-pyrroline + L-glutamate + H2O [RHEA:12268]
  cadaverine + 2-oxoglutarate = 5-aminopentanal + L-glutamate [RHEA:61624]
  an alkane-alpha,omega-diamine + 2-oxoglutarate = an omega-aminoaldehyde + L-glutamate [RHEA:18217]

Sub-pathway: 4-aminobutanoate from 4-aminobutanal
Step 1 of 1: aminobutyraldehyde dehydrogenase (EC 1.2.1.19). Genes: patD (AWC35_17560, A0A250B4H1)
  4-aminobutanal + NAD(+) + H2O = 4-aminobutanoate + NADH + 2 H(+) [RHEA:19105]
  5-aminopentanal + NAD(+) + H2O = 5-aminopentanoate + NADH + 2 H(+) [RHEA:61632]
